One subsystem of AGORA2 Oribacterium sinus F0268, a genome-scale metabolic model of Oribacterium sinus F0268, version 2.01: 143 reactions and 103 genes.
Reactions are grouped by the subsystem they have in other AGORA2 strains.

- 2-Demethylmenaquinone 8 [extracellular] + ATP [cytoplasm] + Water [cytoplasm] → 2-Demethylmenaquinone 8 [cytoplasm] + ADP [cytoplasm] + proton [cytoplasm] + hydrogenphosphate [cytoplasm]. 2-Demethylmenaquinone 8 uptake via ABC transporter, no gene assigned.
- Acetaldehyde [extracellular] ⇌ Acetaldehyde [cytoplasm]. Acetaldehyde Reversible Transport, no gene assigned. MetaNetX MNXR95212.
- N-acetyl-D-glucosamine [extracellular] + Phosphoenolpyruvate [cytoplasm] → N-acetyl-D-glucosamine 6-phosphate(2-) [cytoplasm] + Pyruvate [cytoplasm]. N-Acetyl-D-glucosamine transport via PEP:Pyr PTS (EC 2.7.1.69), encoded by unknown genes and g.2530.peg.1422. MetaNetX MNXR81468.
- Acetate [extracellular] ⇌ Acetate [cytoplasm]. acetate transporter, no gene assigned.
- L-alanyl-L-aspartate [extracellular] + ATP [cytoplasm] + Water [cytoplasm] → ADP [cytoplasm] + L-alanyl-L-aspartate [cytoplasm] + proton [cytoplasm] + hydrogenphosphate [cytoplasm]. L-alanyl-L-aspartate transport via ABC system, encoded by g.2530.peg.2068 or g.2530.peg.1097 or g.2530.peg.506 or g.2530.peg.910 or g.2530.peg.1069 or g.2530.peg.2208 or g.2530.peg.899 or g.2530.peg.1750 or g.2530.peg.1472 or g.2530.peg.1375 or g.2530.peg.169 or g.2530.peg.2082. MetaNetX MNXR66728.
- L-alanyl-L-glutamine [extracellular] + ATP [cytoplasm] + Water [cytoplasm] → ADP [cytoplasm] + L-alanyl-L-glutamine [cytoplasm] + proton [cytoplasm] + hydrogenphosphate [cytoplasm]. L-alanyl-L-glutamine transport via ABC system, encoded by g.2530.peg.1097 or g.2530.peg.2068 or g.2530.peg.506 or g.2530.peg.1069 or g.2530.peg.910 or g.2530.peg.2208 or g.2530.peg.899 or g.2530.peg.1750 or g.2530.peg.2082 or g.2530.peg.169 or g.2530.peg.1375 or g.2530.peg.1472. MetaNetX MNXR66733.
- L-alanyl-L-glutamate [extracellular] + ATP [cytoplasm] + Water [cytoplasm] → ADP [cytoplasm] + L-alanyl-L-glutamate [cytoplasm] + proton [cytoplasm] + hydrogenphosphate [cytoplasm]. L-alanyl-L-glutamate transport via ABC system, encoded by g.2530.peg.1097 or g.2530.peg.2068 or g.2530.peg.506 or g.2530.peg.1069 or g.2530.peg.910 or g.2530.peg.2208 or g.2530.peg.899 or g.2530.peg.1750 or g.2530.peg.2082 or g.2530.peg.169 or g.2530.peg.1375 or g.2530.peg.1472. MetaNetX MNXR27782.
- L-alanylglycine [extracellular] + ATP [cytoplasm] + Water [cytoplasm] → ADP [cytoplasm] + L-alanylglycine [cytoplasm] + proton [cytoplasm] + hydrogenphosphate [cytoplasm]. L-alanylglycine transport via ABC system, encoded by g.2530.peg.1097 or g.2530.peg.2068 or g.2530.peg.506 or g.2530.peg.1069 or g.2530.peg.910 or g.2530.peg.899 or g.2530.peg.2208 or g.2530.peg.1750 or g.2530.peg.169 or g.2530.peg.2082 or g.2530.peg.1472 or g.2530.peg.1375. MetaNetX MNXR66734.
- L-alanyl-L-histidine [extracellular] + ATP [cytoplasm] + Water [cytoplasm] → ADP [cytoplasm] + L-alanyl-L-histidine [cytoplasm] + proton [cytoplasm] + hydrogenphosphate [cytoplasm]. L-alanyl-L-histidine transport via ABC system, encoded by g.2530.peg.2068 or g.2530.peg.506 or g.2530.peg.1097 or g.2530.peg.910 or g.2530.peg.1069 or g.2530.peg.899 or g.2530.peg.2208 or g.2530.peg.1750 or g.2530.peg.1375 or g.2530.peg.1472 or g.2530.peg.2082 or g.2530.peg.169. MetaNetX MNXR66735.
- L-alanyl-L-leucine [extracellular] + ATP [cytoplasm] + Water [cytoplasm] → ADP [cytoplasm] + L-alanyl-L-leucine [cytoplasm] + proton [cytoplasm] + hydrogenphosphate [cytoplasm]. L-alanyl-L-leucine transport via ABC system, encoded by g.2530.peg.2068 or g.2530.peg.1097 or g.2530.peg.506 or g.2530.peg.1069 or g.2530.peg.910 or g.2530.peg.899 or g.2530.peg.2208 or g.2530.peg.1750 or g.2530.peg.169 or g.2530.peg.2082 or g.2530.peg.1472 or g.2530.peg.1375. MetaNetX MNXR66736.
- L-alanyl-L-threonine [extracellular] + ATP [cytoplasm] + Water [cytoplasm] → ADP [cytoplasm] + L-alanyl-L-threonine [cytoplasm] + proton [cytoplasm] + hydrogenphosphate [cytoplasm]. L-alanyl-L-threonine transport via ABC system, encoded by g.2530.peg.2068 or g.2530.peg.1097 or g.2530.peg.506 or g.2530.peg.1069 or g.2530.peg.910 or g.2530.peg.899 or g.2530.peg.2208 or g.2530.peg.1750 or g.2530.peg.2082 or g.2530.peg.169 or g.2530.peg.1375 or g.2530.peg.1472. MetaNetX MNXR79909.
- L-alanine [extracellular] + proton [extracellular] ⇌ L-alanine [cytoplasm] + proton [cytoplasm]. L-Alanine Reversible Transport via Proton Symport, no gene assigned. MetaNetX MNXR95704.
- Arbutin [extracellular] + Phosphoenolpyruvate [cytoplasm] → Arbutin 6-phosphate [cytoplasm] + Pyruvate [cytoplasm]. arbutin transport via PEP:Pyr PTS, encoded by unknown genes and g.2530.peg.1422. MetaNetX MNXR27756.
- L-arabinose [extracellular] + ATP [cytoplasm] + Water [cytoplasm] → ADP [cytoplasm] + L-arabinose [cytoplasm] + proton [cytoplasm] + hydrogenphosphate [cytoplasm]. L-arabinose transport via ABC system (EC 3.6.3.17), encoded by (g.2530.peg.153 and unknown genes or g.2530.peg.2280. MetaNetX MNXR774.
- Arsenobetaine [extracellular] + proton [extracellular] ⇌ Arsenobetaine [cytoplasm] + proton [cytoplasm]. arsenobetaine transport in via proton symport, encoded by g.2530.peg.668. MetaNetX MNXR79899.
- arsenite [extracellular] ⇌ arsenite [cytoplasm]. arsenite transport via diffusion, encoded by g.2530.peg.418. MetaNetX MNXR854.
- arsenate [extracellular] ⇌ arsenate [cytoplasm]. Arsenate transport via permease, encoded by g.2530.peg.418. MetaNetX MNXR66725.
- ATP [cytoplasm] + Biotin [extracellular] + Water [cytoplasm] → ADP [cytoplasm] + Biotin [cytoplasm] + proton [cytoplasm] + hydrogenphosphate [cytoplasm]. Biotin transport via ABC system, encoded by 585501.3.1636_16.peg. MetaNetX MNXR27598.
- calcium(2+) [extracellular] + proton [cytoplasm] → calcium(2+) [cytoplasm] + proton [extracellular]. Calcium transport via proton antiport, irreversible, no gene assigned. MetaNetX MNXR1036.
- ATP [cytoplasm] + Cadmium [cytoplasm] + Water [cytoplasm] → ADP [cytoplasm] + Cadmium [extracellular] + proton [cytoplasm] + hydrogenphosphate [cytoplasm]. cadmium transport out via ABC system (EC 3.6.3.3, 3.6.3.46), encoded by g.2530.peg.1390 or g.2530.peg.1715 or g.2530.peg.407. MetaNetX MNXR19981.
- ATP [cytoplasm] + L-cysteinylglycine [extracellular] + Water [cytoplasm] → ADP [cytoplasm] + L-cysteinylglycine [cytoplasm] + proton [cytoplasm] + hydrogenphosphate [cytoplasm]. L-cysteinylglycine transport via ABC system, encoded by g.2530.peg.2068 or g.2530.peg.1097 or g.2530.peg.506 or g.2530.peg.910 or g.2530.peg.1069 or g.2530.peg.2208 or g.2530.peg.899 or g.2530.peg.1750 or g.2530.peg.2082 or g.2530.peg.169 or g.2530.peg.1375 or g.2530.peg.1472. MetaNetX MNXR1130.
- Carbon dioxide [extracellular] ⇌ Carbon dioxide [cytoplasm]. CO2 Transporter via Diffusion, no gene assigned. MetaNetX MNXR96810.
- Co2+ [cytoplasm] ⇌ Co2+ [extracellular]. cobalt transport in/out via permease (no H+), encoded by g.2530.peg.217. MetaNetX MNXR82021.
- cytosine [extracellular] + proton [extracellular] → cytosine [cytoplasm] + proton [cytoplasm]. cytosine transport in via proton symport, no gene assigned.
- ATP [cytoplasm] + Dextrin [extracellular] + Water [cytoplasm] → ADP [cytoplasm] + Dextrin [cytoplasm] + proton [cytoplasm] + hydrogenphosphate [cytoplasm]. Dextrin uptake via ABC transporter, no gene assigned.
- ATP [cytoplasm] + Gemcitabine [extracellular] + Water [cytoplasm] → ADP [cytoplasm] + Gemcitabine [cytoplasm] + proton [cytoplasm] + hydrogenphosphate [cytoplasm]. Gemcitabine (2,2-difluorodeoxycytidine) Purine nucleoside ABC transporter, no gene assigned.
- 2,2-Difluorodeoxyuridine [cytoplasm] → 2,2-Difluorodeoxyuridine [extracellular]. 2,2-Difluorodeoxyuridine export, no gene assigned.
- ATP [cytoplasm] + 2-deoxy-D-ribose [extracellular] + Water [cytoplasm] → ADP [cytoplasm] + 2-deoxy-D-ribose [cytoplasm] + proton [cytoplasm] + hydrogenphosphate [cytoplasm]. Deoxyribose transport via ABC system, encoded by (g.2530.peg.820 or g.2530.peg.788 or g.2530.peg.276 or g.2530.peg.1509 or g.2530.peg.780) and unknown genes and (g.2530.peg.617 or g.2530.peg.806 or g.2530.peg.180 or g.2530.peg.1848 or g.2530.peg.1283 or g.2530.peg.221). MetaNetX MNXR53371.
- Ethanol [extracellular] + proton [extracellular] ⇌ Ethanol [cytoplasm] + proton [cytoplasm]. ethanol reversible transport via proton symport, no gene assigned.
- ATP [cytoplasm] + Fe2+ [extracellular] + Water [cytoplasm] → ADP [cytoplasm] + Fe2+ [cytoplasm] + proton [cytoplasm] + hydrogenphosphate [cytoplasm]. iron (II) transport via ABC system, encoded by g.2530.peg.1651. MetaNetX MNXR2211.
- ATP [cytoplasm] + Fe3+ [extracellular] + Water [cytoplasm] → ADP [cytoplasm] + Fe3+ [cytoplasm] + proton [cytoplasm] + hydrogenphosphate [cytoplasm]. iron (III) transport via ABC system (EC 3.6.3.30), no gene assigned. MetaNetX MNXR2227.
- Formate [extracellular] ⇌ Formate [cytoplasm]. formate transport via diffusion, no gene assigned.
- D-Fructose [extracellular] + Phosphoenolpyruvate [cytoplasm] → D-Fructose 1-phosphate [cytoplasm] + Pyruvate [cytoplasm]. D-fructose transport via PEP:Pyr PTS, encoded by unknown genes and g.2530.peg.1422 and unknown genes. MetaNetX MNXR82881.
- Fumarate [extracellular] + proton [extracellular] ⇌ Fumarate [cytoplasm] + proton [cytoplasm]. fumarate reversible transport via symport, encoded by g.2530.peg.855. MetaNetX MNXR2345.
- galactitol [extracellular] + Phosphoenolpyruvate [cytoplasm] → Galactitol 1-phosphate [cytoplasm] + Pyruvate [cytoplasm]. Galactitol transport via PEP:Pyr PTS, encoded by unknown genes and g.2530.peg.1422 and unknown genes. MetaNetX MNXR2532.
- ATP [cytoplasm] + D-Galactose [extracellular] + Water [cytoplasm] → ADP [cytoplasm] + D-Galactose [cytoplasm] + proton [cytoplasm] + hydrogenphosphate [cytoplasm]. D-galactose transport via ABC system (EC 3.6.3.17), encoded by (g.2530.peg.604 or g.2530.peg.976) and unknown gene and g.2530.peg.817. MetaNetX MNXR50923.
- D-Galactose [extracellular] ⇌ D-Galactose [cytoplasm]. Galactose Transport (Uniport), no gene assigned. MetaNetX MNXR100025.
- D-Glucosamine [extracellular] + Phosphoenolpyruvate [cytoplasm] → D-Glucosamine 6-phosphate [cytoplasm] + Pyruvate [cytoplasm]. D-glucosamine transport via PEP:Pyr PTS, encoded by g.2530.peg.1422 and unknown gene. MetaNetX MNXR2545.
- ATP [cytoplasm] + D-glucose [extracellular] + Water [cytoplasm] → ADP [cytoplasm] + D-glucose [cytoplasm] + proton [cytoplasm] + hydrogenphosphate [cytoplasm]. D-glucose transport via ABC system (EC 3.6.3.17), encoded by unknown genes and g.2530.peg.153) or g.2530.peg.2280. MetaNetX MNXR93922.
- D-glucose [extracellular] + Phosphoenolpyruvate [cytoplasm] → D-Glucose 6-phosphate [cytoplasm] + Pyruvate [cytoplasm]. D-glucose transport via PEP:Pyr PTS, encoded by unknown genes and g.2530.peg.1422 and unknown genes. MetaNetX MNXR93928.
- ATP [cytoplasm] + L-glutamate [extracellular] + Water [cytoplasm] → ADP [cytoplasm] + L-glutamate [cytoplasm] + proton [cytoplasm] + hydrogenphosphate [cytoplasm]. L-glutamate transport via ABC system (EC 3.6.3.21), encoded by g.2530.peg.1020 or g.2530.peg.1289. MetaNetX MNXR39726.
- L-glutamate [extracellular] + proton [extracellular] ⇌ L-glutamate [cytoplasm] + proton [cytoplasm]. L-glutamate transport via proton symport, reversible, encoded by g.2530.peg.2275 or g.2530.peg.329 or g.2530.peg.423 or g.2530.peg.785. MetaNetX MNXR31615.
- ATP [cytoplasm] + Glycyl-L-asparagine [extracellular] + Water [cytoplasm] → ADP [cytoplasm] + Glycyl-L-asparagine [cytoplasm] + proton [cytoplasm] + hydrogenphosphate [cytoplasm]. Glycyl-L-asparagine transport via ABC system, encoded by g.2530.peg.506 or g.2530.peg.2068 or g.2530.peg.1097 or g.2530.peg.910 or g.2530.peg.1069 or g.2530.peg.899 or g.2530.peg.2208 or g.2530.peg.1750 or g.2530.peg.1375 or g.2530.peg.1472 or g.2530.peg.2082 or g.2530.peg.169. MetaNetX MNXR66738.
- ATP [cytoplasm] + Glycyl-L-aspartate [extracellular] + Water [cytoplasm] → ADP [cytoplasm] + Glycyl-L-aspartate [cytoplasm] + proton [cytoplasm] + hydrogenphosphate [cytoplasm]. Glycyl-L-aspartate transport via ABC system, encoded by g.2530.peg.506 or g.2530.peg.2068 or g.2530.peg.1097 or g.2530.peg.1069 or g.2530.peg.910 or g.2530.peg.2208 or g.2530.peg.899 or g.2530.peg.1750 or g.2530.peg.169 or g.2530.peg.2082 or g.2530.peg.1472 or g.2530.peg.1375. MetaNetX MNXR66732.
- glycine betaine [extracellular] + proton [extracellular] ⇌ glycine betaine [cytoplasm] + proton [cytoplasm]. Glycine betaine transport via proton symport, reversible, encoded by g.2530.peg.668. MetaNetX MNXR2745.
- ATP [cytoplasm] + Gly-Cys [extracellular] + Water [cytoplasm] → ADP [cytoplasm] + Gly-Cys [cytoplasm] + proton [cytoplasm] + hydrogenphosphate [cytoplasm]. Gly-Cys ABC transporter, encoded by g.2530.peg.506 or g.2530.peg.2068 or g.2530.peg.1097 or g.2530.peg.910 or g.2530.peg.1069 or g.2530.peg.2208 or g.2530.peg.899 or g.2530.peg.1750 or g.2530.peg.1472 or g.2530.peg.1375 or g.2530.peg.169 or g.2530.peg.2082. MetaNetX MNXR29608.
- ATP [cytoplasm] + Glycyl-L-glutamine [extracellular] + Water [cytoplasm] → ADP [cytoplasm] + Glycyl-L-glutamine [cytoplasm] + proton [cytoplasm] + hydrogenphosphate [cytoplasm]. Glycyl-L-glutamine transport via ABC system, encoded by g.2530.peg.2068 or g.2530.peg.506 or g.2530.peg.1097 or g.2530.peg.1069 or g.2530.peg.910 or g.2530.peg.899 or g.2530.peg.2208 or g.2530.peg.1750 or g.2530.peg.1375 or g.2530.peg.1472 or g.2530.peg.2082 or g.2530.peg.169. MetaNetX MNXR66739.
- ATP [cytoplasm] + Glycyl-L-glutamate [extracellular] + Water [cytoplasm] → ADP [cytoplasm] + Glycyl-L-glutamate [cytoplasm] + proton [cytoplasm] + hydrogenphosphate [cytoplasm]. Glycyl-L-glutamate transport via ABC system, encoded by g.2530.peg.2068 or g.2530.peg.1097 or g.2530.peg.506 or g.2530.peg.1069 or g.2530.peg.910 or g.2530.peg.1750 or g.2530.peg.2208 or g.2530.peg.899 or g.2530.peg.1472 or g.2530.peg.1375 or g.2530.peg.169 or g.2530.peg.2082. MetaNetX MNXR66729.
- Glycylleucine [extracellular] + proton [extracellular] → Glycylleucine [cytoplasm] + proton [cytoplasm]. Transport of Glycylleucine by the Apical Pept1 Amino Acid Transporters, encoded by g.2530.peg.506 or g.2530.peg.2068 or g.2530.peg.1097 or g.2530.peg.1069 or g.2530.peg.910 or g.2530.peg.899 or g.2530.peg.2208 or g.2530.peg.1750 or g.2530.peg.1472 or g.2530.peg.1375 or g.2530.peg.169 or g.2530.peg.2082. MetaNetX MNXR100350.
- ATP [cytoplasm] + Glycyl-L-methionine [extracellular] + Water [cytoplasm] → ADP [cytoplasm] + Glycyl-L-methionine [cytoplasm] + proton [cytoplasm] + hydrogenphosphate [cytoplasm]. Glycyl-L-methionine transport via ABC system, encoded by g.2530.peg.2068 or g.2530.peg.506 or g.2530.peg.1097 or g.2530.peg.1069 or g.2530.peg.910 or g.2530.peg.1750 or g.2530.peg.2208 or g.2530.peg.899 or g.2530.peg.1472 or g.2530.peg.1375 or g.2530.peg.169 or g.2530.peg.2082. MetaNetX MNXR66730.
- ATP [cytoplasm] + Glycylphenylalanine [extracellular] + Water [cytoplasm] → ADP [cytoplasm] + Glycylphenylalanine [cytoplasm] + proton [cytoplasm] + hydrogenphosphate [cytoplasm]. Glycyl-L-phenylalanine transport via ABC system, encoded by g.2530.peg.506 or g.2530.peg.2068 or g.2530.peg.1097 or g.2530.peg.1069 or g.2530.peg.910 or g.2530.peg.899 or g.2530.peg.2208 or g.2530.peg.1750 or g.2530.peg.1472 or g.2530.peg.1375 or g.2530.peg.169 or g.2530.peg.2082. MetaNetX MNXR29610.
- ATP [cytoplasm] + Glycylproline [extracellular] + Water [cytoplasm] → ADP [cytoplasm] + Glycylproline [cytoplasm] + proton [cytoplasm] + hydrogenphosphate [cytoplasm]. Glycyl-L-proline transport via ABC system, encoded by g.2530.peg.1097 or g.2530.peg.2068 or g.2530.peg.506 or g.2530.peg.1069 or g.2530.peg.910 or g.2530.peg.2208 or g.2530.peg.899 or g.2530.peg.1750 or g.2530.peg.169 or g.2530.peg.2082 or g.2530.peg.1472 or g.2530.peg.1375. MetaNetX MNXR27780.
- ATP [cytoplasm] + Glycyl-L-tyrosine [extracellular] + Water [cytoplasm] → ADP [cytoplasm] + Glycyl-L-tyrosine [cytoplasm] + proton [cytoplasm] + hydrogenphosphate [cytoplasm]. Glycyl-L-tyrosine transport via ABC system, encoded by g.2530.peg.2068 or g.2530.peg.1097 or g.2530.peg.506 or g.2530.peg.1069 or g.2530.peg.910 or g.2530.peg.1750 or g.2530.peg.2208 or g.2530.peg.899 or g.2530.peg.1472 or g.2530.peg.1375 or g.2530.peg.169 or g.2530.peg.2082. MetaNetX MNXR29611.
- Glycine [extracellular] + Sodium [extracellular] ⇌ Glycine [cytoplasm] + Sodium [cytoplasm]. glycine reversible transport via sodium symport, encoded by g.2530.peg.199. MetaNetX MNXR2779.
- Guanine [extracellular] + proton [extracellular] → Guanine [cytoplasm] + proton [cytoplasm]. guanine transport in via proton symport, no gene assigned.
- Water [extracellular] ⇌ Water [cytoplasm]. H2O Transport via Diffusion, no gene assigned. MetaNetX MNXR98641.
- ATP [cytoplasm] + Water [cytoplasm] + Protoheme [extracellular] → ADP [cytoplasm] + proton [cytoplasm] + Protoheme [cytoplasm] + hydrogenphosphate [cytoplasm]. Heme transport via ABC system (EC 3.6.3.41), no gene assigned. MetaNetX MNXR76153.
- ATP [cytoplasm] + Water [cytoplasm] + Hg2+ [cytoplasm] → ADP [cytoplasm] + proton [cytoplasm] + Hg2+ [extracellular] + hydrogenphosphate [cytoplasm]. Mercury (Hg+2) ABC transporter, encoded by g.2530.peg.1715 or g.2530.peg.407 or g.2530.peg.1390. MetaNetX MNXR2956.
- proton [extracellular] + L-histidine [extracellular] ⇌ proton [cytoplasm] + L-histidine [cytoplasm]. L-histidine reversible transport via proton symport, no gene assigned. MetaNetX MNXR2972.
- Hypoxanthine [extracellular] → Hypoxanthine [cytoplasm]. Hypoxanthine transport irreversible, encoded by g.2530.peg.2222.
- ATP [cytoplasm] + Water [cytoplasm] + L-isoleucine [extracellular] → ADP [cytoplasm] + proton [cytoplasm] + L-isoleucine [cytoplasm] + hydrogenphosphate [cytoplasm]. L-isoleucine transport via ABC system, encoded by 585501.3.257_22.peg or 585501.3.258_23.peg or 585501.3.259_26.peg or 585501.3.260_25.peg or 585501.3.261_24.peg. MetaNetX MNXR3094.
- proton [extracellular] + L-isoleucine [extracellular] ⇌ proton [cytoplasm] + L-isoleucine [cytoplasm]. L-isoleucine reversible transport via proton symport, encoded by g.2530.peg.436. MetaNetX MNXR3095.
- L-isoleucine [extracellular] + Sodium [extracellular] → L-isoleucine [cytoplasm] + Sodium [cytoplasm]. Transport of L-Isoleucine  via Sodium Symport, encoded by 585501.3.1726_27.peg. MetaNetX MNXR100823.
- proton [extracellular] + Indole [extracellular] ⇌ proton [cytoplasm] + Indole [cytoplasm]. Indole transport via proton symport, reversible, no gene assigned. MetaNetX MNXR3104.
- proton [extracellular] + Lactulose [extracellular] ⇌ proton [cytoplasm] + Lactulose [cytoplasm]. Lactulose transport via proton symport, no gene assigned.
- ATP [cytoplasm] + Water [cytoplasm] + L-leucine [extracellular] → ADP [cytoplasm] + proton [cytoplasm] + L-leucine [cytoplasm] + hydrogenphosphate [cytoplasm]. L-leucine transport via ABC system, encoded by 585501.3.257_22.peg or 585501.3.258_23.peg or 585501.3.259_26.peg or 585501.3.260_25.peg or 585501.3.261_24.peg. MetaNetX MNXR3222.
- proton [extracellular] + L-leucine [extracellular] ⇌ proton [cytoplasm] + L-leucine [cytoplasm]. L-leucine reversible transport via proton symport, encoded by g.2530.peg.436. MetaNetX MNXR3223.
- L-leucine [extracellular] + Sodium [extracellular] → L-leucine [cytoplasm] + Sodium [cytoplasm]. Transport of L-Leucine via Sodium Symport, encoded by 585501.3.1726_27.peg. MetaNetX MNXR101056.
- ATP [cytoplasm] + Water [cytoplasm] + L-lysine [extracellular] → ADP [cytoplasm] + proton [cytoplasm] + L-lysine [cytoplasm] + hydrogenphosphate [cytoplasm]. L-lysine transport via ABC system (EC 3.6.3.21), encoded by 585501.3.1784_26.peg. MetaNetX MNXR3354.
- proton [extracellular] + L-lysine [extracellular] ⇌ proton [cytoplasm] + L-lysine [cytoplasm]. L-lysine reversible transport via proton symport, encoded by 585501.3.615_24.peg or 585501.3.616_23.peg. MetaNetX MNXR3355.
- proton [extracellular] + L-lactate [extracellular] ⇌ proton [cytoplasm] + L-lactate [cytoplasm]. L-Lactate Reversible Transport via Proton Symport, no gene assigned. MetaNetX MNXR101277.
- ATP [cytoplasm] + Water [cytoplasm] + Maltohexaose [extracellular] → ADP [cytoplasm] + proton [cytoplasm] + Maltohexaose [cytoplasm] + hydrogenphosphate [cytoplasm]. maltohexaose transport via ABC system, encoded by g.2530.peg.2120. MetaNetX MNXR55687.
- ATP [cytoplasm] + Water [cytoplasm] + maltotriose [extracellular] → ADP [cytoplasm] + proton [cytoplasm] + maltotriose [cytoplasm] + hydrogenphosphate [cytoplasm]. Maltotriose transport via ABC system (EC 3.6.3), encoded by g.2530.peg.2120 and unknown genes. MetaNetX MNXR55689.
- ATP [cytoplasm] + Water [cytoplasm] + Maltose [extracellular] → ADP [cytoplasm] + proton [cytoplasm] + Maltose [cytoplasm] + hydrogenphosphate [cytoplasm]. maltose transport via ABC system (EC 3.6.3.19), encoded by unknown genes and g.2530.peg.153) or g.2530.peg.2280 or unknown genes and g.2530.peg.2120). MetaNetX MNXR3403.
- Maltose [extracellular] + Phosphoenolpyruvate [cytoplasm] → Maltose 6-phosphate [cytoplasm] + Pyruvate [cytoplasm]. maltose transport via PEP:Pyr PTS, encoded by unknown genes and g.2530.peg.1422. MetaNetX MNXR3404.
- ATP [cytoplasm] + Water [cytoplasm] + mannotriose (beta-1,4) [extracellular] → ADP [cytoplasm] + proton [cytoplasm] + mannotriose (beta-1,4) [cytoplasm] + hydrogenphosphate [cytoplasm]. mannotriose transport via ABC transporter, no gene assigned.
- D-Mannose [extracellular] + Phosphoenolpyruvate [cytoplasm] → D-Mannose 6-phosphate [cytoplasm] + Pyruvate [cytoplasm]. D-mannose transport via PEP:Pyr PTS, encoded by unknown gene and g.2530.peg.1422 and unknown genes. MetaNetX MNXR3429.
- ATP [cytoplasm] + Water [cytoplasm] + L-methionyl-L-alanine [extracellular] → ADP [cytoplasm] + proton [cytoplasm] + L-methionyl-L-alanine [cytoplasm] + hydrogenphosphate [cytoplasm]. L-methionyl-L-alanine transport via ABC system, encoded by g.2530.peg.2068 or g.2530.peg.1097 or g.2530.peg.506 or g.2530.peg.910 or g.2530.peg.1069 or g.2530.peg.1750 or g.2530.peg.899 or g.2530.peg.2208 or g.2530.peg.169 or g.2530.peg.2082 or g.2530.peg.1472 or g.2530.peg.1375. MetaNetX MNXR79907.
- ATP [cytoplasm] + Water [cytoplasm] + D-Methionine [extracellular] → ADP [cytoplasm] + proton [cytoplasm] + D-Methionine [cytoplasm] + hydrogenphosphate [cytoplasm]. D-methionine transport via ABC system, encoded by unknown gene and (g.2530.peg.2148 or g.2530.peg.1897) and (g.2530.peg.1012 or g.2530.peg.2182). MetaNetX MNXR3489.
- ATP [cytoplasm] + Water [cytoplasm] + L-Methionine Sulfoxide [extracellular] → ADP [cytoplasm] + proton [cytoplasm] + L-Methionine Sulfoxide [cytoplasm] + hydrogenphosphate [cytoplasm]. L-methionine S-oxide transport via ABC system, encoded by (g.2530.peg.1897 or g.2530.peg.2148) and (g.2530.peg.1012 or g.2530.peg.2182) and unknown gene. MetaNetX MNXR3496.
- ATP [cytoplasm] + Water [cytoplasm] + L-methionine-R-sulfoxide [extracellular] → ADP [cytoplasm] + proton [cytoplasm] + L-methionine-R-sulfoxide [cytoplasm] + hydrogenphosphate [cytoplasm]. L-methionine R-oxide transport via ABC system, encoded by (g.2530.peg.2148 or g.2530.peg.1897) and (g.2530.peg.1012 or g.2530.peg.2182) and unknown gene. MetaNetX MNXR27805.
- ATP [cytoplasm] + Water [cytoplasm] + L-methionine [extracellular] → ADP [cytoplasm] + proton [cytoplasm] + L-methionine [cytoplasm] + hydrogenphosphate [cytoplasm]. L-methionine transport via ABC system, encoded by 585501.3.121_23.peg or 585501.3.1990_25.peg or 585501.3.1991_24.peg or 585501.3.1992_23.peg or 585501.3.84.peg or 585501.3.973_25.peg or 585501.3.974_24.peg or 585501.3.975_23.peg. MetaNetX MNXR3503.
- Menaquinone 8 [cytoplasm] ⇌ Menaquinone 8 [extracellular]. Menaquinone Secretion/ Uptake (Menaquinone 8), no gene assigned.
- D-Mannitol [extracellular] + Phosphoenolpyruvate [cytoplasm] → D-Mannitol 1-phosphate [cytoplasm] + Pyruvate [cytoplasm]. mannitol transport via PEP:Pyr PTS, encoded by unknown gene and g.2530.peg.1422 and unknown genes. MetaNetX MNXR38088.
- proton [extracellular] + Mn2+ [extracellular] → proton [cytoplasm] + Mn2+ [cytoplasm]. manganese transport in via proton symport, no gene assigned. MetaNetX MNXR69476.
- proton [cytoplasm] + Nicotinate [cytoplasm] ⇌ proton [extracellular] + Nicotinate [extracellular]. Nicotinic acid transport by proton symport reversible, no gene assigned.
- proton [extracellular] + Sodium [cytoplasm] ⇌ proton [cytoplasm] + Sodium [extracellular]. Sodium Proton Antiporter (H:Na Is 1:1), encoded by g.2530.peg.695 or (g.2530.peg.695 and unknown gene). MetaNetX MNXR101803.
- Ammonium [extracellular] ⇌ Ammonium [cytoplasm]. Transport of Ammonium ion (EC 3.2.1.18), no gene assigned. MetaNetX MNXR82602.
- O2 [extracellular] ⇌ O2 [cytoplasm]. O2 Transport (Diffusion), no gene assigned. MetaNetX MNXR102090.
- octadecanoate (n-C18:0) [extracellular] ⇌ octadecanoate (n-C18:0) [cytoplasm]. Fatty Acid Transport via Diffusion, no gene assigned. MetaNetX MNXR3942.
- proton [extracellular] + Ornithine [extracellular] ⇌ proton [cytoplasm] + Ornithine [cytoplasm]. orntithine reversible transport in via proton symport, no gene assigned.
- ATP [cytoplasm] + Water [cytoplasm] + Lead [cytoplasm] → ADP [cytoplasm] + proton [cytoplasm] + Lead [extracellular] + hydrogenphosphate [cytoplasm]. Lead (Pb+2) ABC transporter, encoded by g.2530.peg.1390 or g.2530.peg.1715 or g.2530.peg.407. MetaNetX MNXR94339.
- ATP [cytoplasm] + Water [cytoplasm] + hydrogenphosphate [extracellular] → ADP [cytoplasm] + proton [cytoplasm] + 2 hydrogenphosphate [cytoplasm]. phosphate transport via ABC system (EC 3.6.3.27), encoded by g.2530.peg.872 and g.2530.peg.167 and unknown gene and g.2530.peg.578. MetaNetX MNXR4293.
- 3 Sodium [extracellular] + hydrogenphosphate [extracellular] → 3 Sodium [cytoplasm] + hydrogenphosphate [cytoplasm]. PIt7ir, encoded by g.2530.peg.1843.
- ATP [cytoplasm] + Water [cytoplasm] + (R)-Pantothenate [extracellular] → ADP [cytoplasm] + proton [cytoplasm] + hydrogenphosphate [cytoplasm] + (R)-Pantothenate [cytoplasm]. Pantothenate transport via ECF transporter, no gene assigned.
- proton [extracellular] + L-proline [extracellular] ⇌ proton [cytoplasm] + L-proline [cytoplasm]. L-Proline Reversible Transport via Proton Symport, no gene assigned. MetaNetX MNXR103211.
- ATP [cytoplasm] + Water [cytoplasm] + Putrescine [extracellular] → ADP [cytoplasm] + proton [cytoplasm] + hydrogenphosphate [cytoplasm] + Putrescine [cytoplasm]. Putrescine-ABC transport (EC 3.6.3.31), encoded by unknown gene and g.2530.peg.1905 and g.2530.peg.1261 and g.2530.peg.1399 and g.2530.peg.1037 and unknown genes. MetaNetX MNXR29076.
- ATP [cytoplasm] + Water [cytoplasm] + Pyridoxamine [extracellular] → ADP [cytoplasm] + proton [cytoplasm] + hydrogenphosphate [cytoplasm] + Pyridoxamine [cytoplasm]. Pyridoxamine transport via ECF transporter, no gene assigned.
- ATP [cytoplasm] + Water [cytoplasm] + Pyridoxine [extracellular] → ADP [cytoplasm] + proton [cytoplasm] + hydrogenphosphate [cytoplasm] + Pyridoxine [cytoplasm]. Pyridoxine transport via ECF transporter, encoded by 585501.3.1660_18.peg or 585501.3.690_17.peg.
- ATP [cytoplasm] + Water [cytoplasm] + Pyridoxal [extracellular] → ADP [cytoplasm] + proton [cytoplasm] + hydrogenphosphate [cytoplasm] + Pyridoxal [cytoplasm]. Pyridoxal transport via ECF transporter, no gene assigned.
- ATP [cytoplasm] + Water [cytoplasm] + Ubiquinone-8 [extracellular] → ADP [cytoplasm] + proton [cytoplasm] + hydrogenphosphate [cytoplasm] + Ubiquinone-8 [cytoplasm]. Ubiquinone-8 uptake via ABC transporter, no gene assigned.
- ATP [cytoplasm] + Water [cytoplasm] + Raffinose [extracellular] → ADP [cytoplasm] + proton [cytoplasm] + hydrogenphosphate [cytoplasm] + Raffinose [cytoplasm]. raffinose transport via ABC system (import), no gene assigned.
- proton [extracellular] + Riboflavin [extracellular] ⇌ proton [cytoplasm] + Riboflavin [cytoplasm]. riboflavin transport in via proton symport reversible, encoded by g.2530.peg.55. MetaNetX MNXR4624.
- ATP [cytoplasm] + Water [cytoplasm] + Riboflavin [extracellular] → ADP [cytoplasm] + proton [cytoplasm] + hydrogenphosphate [cytoplasm] + Riboflavin [cytoplasm]. Riboflavin Transport (ATP Dependent), encoded by 585501.3.1518.peg. MetaNetX MNXR104031.
- Phosphoenolpyruvate [cytoplasm] + Salicin [extracellular] → Pyruvate [cytoplasm] + Salicin 6-phosphate [cytoplasm]. salicin transport via PEP:Pyr PTS, encoded by unknown genes and g.2530.peg.1422 and unknown genes. MetaNetX MNXR55898.
- Phosphoenolpyruvate [cytoplasm] + D-glucitol [extracellular] → Pyruvate [cytoplasm] + D-Sorbitol 6-phosphate [cytoplasm]. D sorbitol transport via PEPPyr PTS, encoded by unknown genes and g.2530.peg.1422. MetaNetX MNXR4785.
- ATP [cytoplasm] + Water [cytoplasm] + Siroheme [extracellular] → ADP [cytoplasm] + proton [cytoplasm] + hydrogenphosphate [cytoplasm] + Siroheme [cytoplasm]. Siroheme transport via ABC system, no gene assigned.
- proton [extracellular] + sulfate [extracellular] ⇌ proton [cytoplasm] + sulfate [cytoplasm]. sulfate transport in via proton symport, no gene assigned. MetaNetX MNXR4870.
- ATP [cytoplasm] + Water [cytoplasm] + Spermidine [extracellular] → ADP [cytoplasm] + proton [cytoplasm] + hydrogenphosphate [cytoplasm] + Spermidine [cytoplasm]. spermidine transport via ABC system (EC 3.6.3.31), encoded by g.2530.peg.1905 and g.2530.peg.1399 and g.2530.peg.1261 and unknown genes and g.2530.peg.1037. MetaNetX MNXR29075.
- ATP [cytoplasm] + Water [cytoplasm] + Stachyose [extracellular] → ADP [cytoplasm] + proton [cytoplasm] + hydrogenphosphate [cytoplasm] + Stachyose [cytoplasm]. stachyose transport via ABC system (import), no gene assigned.
- proton [extracellular] + Succinate [extracellular] ⇌ proton [cytoplasm] + Succinate [cytoplasm]. succinate transport via proton symport, no gene assigned. MetaNetX MNXR4949.
- Phosphoenolpyruvate [cytoplasm] + Sucrose [extracellular] → Pyruvate [cytoplasm] + Sucrose 6-phosphate [cytoplasm]. sucrose transport via PEP:Pyr PTS (EC 2.7.1.69), encoded by g.2530.peg.1422 and unknown genes. MetaNetX MNXR4963.
- ATP [cytoplasm] + Water [cytoplasm] + Taurine [extracellular] → ADP [cytoplasm] + proton [cytoplasm] + hydrogenphosphate [cytoplasm] + Taurine [cytoplasm]. taurine transport via ABC system (EC 3.6.3.36), encoded by g.2530.peg.1795 or g.2530.peg.1923. MetaNetX MNXR4988.
- proton [extracellular] + Thymidine [extracellular] ⇌ proton [cytoplasm] + Thymidine [cytoplasm]. Thymidine Transport in via Proton Symport Reversible, no gene assigned. MetaNetX MNXR5042.
- ATP [cytoplasm] + Water [cytoplasm] + Thiamin [extracellular] → ADP [cytoplasm] + proton [cytoplasm] + hydrogenphosphate [cytoplasm] + Thiamin [cytoplasm]. thiamine transport via ABC system, encoded by 585501.3.1452.peg. MetaNetX MNXR5051.
- proton [extracellular] + L-threonine [extracellular] ⇌ proton [cytoplasm] + L-threonine [cytoplasm]. L-threonine reversible transport via proton symport, no gene assigned. MetaNetX MNXR5067.
- Phosphoenolpyruvate [cytoplasm] + Trehalose [extracellular] → Pyruvate [cytoplasm] + alpha,alpha-Trehalose 6-phosphate [cytoplasm]. trehalose transport via PEP:Pyr PTS (EC 2.7.1.69), encoded by unknown genes and g.2530.peg.1422 and unknown gene. MetaNetX MNXR5126.
- ATP [cytoplasm] + Water [cytoplasm] + L-tryptophan [extracellular] → ADP [cytoplasm] + proton [cytoplasm] + hydrogenphosphate [cytoplasm] + L-tryptophan [cytoplasm]. L-tryptophan transport in via ABC transporter, encoded by 585501.3.82_14.peg or 585501.3.83_15.peg or 585501.3.84_16.peg.
- proton [extracellular] + L-tryptophan [extracellular] ⇌ proton [cytoplasm] + L-tryptophan [cytoplasm]. L-tryptophan reversible transport via proton symport, no gene assigned. MetaNetX MNXR5145.
- proton [extracellular] + uracil [extracellular] → proton [cytoplasm] + uracil [cytoplasm]. uracil transport in via proton symport, encoded by g.2530.peg.157.
- ATP [cytoplasm] + Water [cytoplasm] + L-valine [extracellular] → ADP [cytoplasm] + proton [cytoplasm] + hydrogenphosphate [cytoplasm] + L-valine [cytoplasm]. L-valine transport via ABC system, encoded by 585501.3.257_22.peg or 585501.3.258_23.peg or 585501.3.259_26.peg or 585501.3.260_25.peg or 585501.3.261_24.peg. MetaNetX MNXR5322.
- proton [extracellular] + L-valine [extracellular] ⇌ proton [cytoplasm] + L-valine [cytoplasm]. L-valine reversible transport via proton symport, encoded by g.2530.peg.436. MetaNetX MNXR5323.
- Sodium [extracellular] + L-valine [extracellular] → Sodium [cytoplasm] + L-valine [cytoplasm]. L-Valine Transport in via Sodium Symport, encoded by 585501.3.1726_27.peg. MetaNetX MNXR105189.
- proton [extracellular] + Xanthine [extracellular] → proton [cytoplasm] + Xanthine [cytoplasm]. xanthine transport in via proton symport, encoded by 585501.3.1671.peg or 585501.3.1880.peg.
- ATP [cytoplasm] + Water [cytoplasm] + Zinc [extracellular] → ADP [cytoplasm] + proton [cytoplasm] + hydrogenphosphate [cytoplasm] + Zinc [cytoplasm]. zinc transport via ABC system (EC 3.6.3.5), encoded by g.2530.peg.2125 and g.2530.peg.2112 and g.2530.peg.2193. MetaNetX MNXR5385.
- L-glutamate [extracellular] + Sodium [extracellular] → L-glutamate [cytoplasm] + Sodium [cytoplasm]. Major Facilitator (Mfs) Tcdb:2.A.18.6.3, encoded by g.2530.peg.423 or g.2530.peg.785 or g.2530.peg.329 or g.2530.peg.2275.
- Chloride [extracellular] ⇌ Chloride [cytoplasm]. Major Facilitator(MFS) TCDB:2.A.1.14.6, no gene assigned. MetaNetX MNXR1218.
- 7-Aminoclonazepam [extracellular] ⇌ 7-Aminoclonazepam [cytoplasm]. 7-Aminoclonazepam transport, reversible, hypothetical reaction, no gene assigned.
- 7-Amino Nitrozepam [extracellular] ⇌ 7-Amino Nitrozepam [cytoplasm]. 7-Amino Nitrozepam transport, reversible, hypothetical reaction, no gene assigned.
- Chloramphenicol [extracellular] ⇌ Chloramphenicol [cytoplasm]. Chloramphenicol transport, reversible, hypothetical reaction, no gene assigned.
- Clonazepam [extracellular] ⇌ Clonazepam [cytoplasm]. Clonazepam transport, reversible, hypothetical reaction, no gene assigned.
- Nitrosochloramphenicol [extracellular] ⇌ Nitrosochloramphenicol [cytoplasm]. Nitrosochloramphenicol transport, reversible, hypothetical reaction, no gene assigned.
- Nitrazepam, Benzalin, Neozepam [extracellular] ⇌ Nitrazepam, Benzalin, Neozepam [cytoplasm]. Nitrazepam transport, reversible, hypothetical reaction, no gene assigned.
- ATP [cytoplasm] + Cu2+ [extracellular] + Water [cytoplasm] → ADP [cytoplasm] + Cu2+ [cytoplasm] + proton [cytoplasm] + hydrogenphosphate [cytoplasm]. Copper transport via ABC system (EC 3.6.3.4), encoded by g.2530.peg.1715 or g.2530.peg.407 or g.2530.peg.1390. MetaNetX MNXR19990.
- ATP [cytoplasm] + Cu2+ [cytoplasm] + Water [cytoplasm] → ADP [cytoplasm] + Cu2+ [extracellular] + proton [cytoplasm] + hydrogenphosphate [cytoplasm]. Copper export via ATPase (EC 3.6.3, 3.6.3.4), encoded by g.2530.peg.1390 or g.2530.peg.1715 or g.2530.peg.407. MetaNetX MNXR19990.
- ATP [cytoplasm] + Folate [cytoplasm] + Water [cytoplasm] → ADP [cytoplasm] + Folate [extracellular] + proton [cytoplasm] + hydrogenphosphate [cytoplasm]. Folate Transport by ABCa11, encoded by 585501.3.1820_26.peg or 585501.3.1821_27.peg or 585501.3.427_25.peg.
- Folate [extracellular] + proton [extracellular] ⇌ Folate [cytoplasm] + proton [cytoplasm]. Folate Transport via Proton Symport, no gene assigned. MetaNetX MNXR99612.
- potassium [extracellular] ⇌ potassium [cytoplasm]. potassium transport via uniport reversible (facilitated diffusion), no gene assigned. MetaNetX MNXR3189.
- proton [extracellular] + potassium [cytoplasm] → proton [cytoplasm] + potassium [extracellular]. potassium proton antiporter irreversible, encoded by g.2530.peg.1482 or g.2530.peg.1904 or g.2530.peg.1773 or g.2530.peg.1596 or g.2530.peg.1700.
- ATP [cytoplasm] + Water [cytoplasm] + magnesium [extracellular] → ADP [cytoplasm] + proton [cytoplasm] + magnesium [cytoplasm] + hydrogenphosphate [cytoplasm]. magnesium transport via ABC system (EC 3.6.3.2), no gene assigned. MetaNetX MNXR3513.
- magnesium [cytoplasm] ⇌ magnesium [extracellular]. magnesium transport in/out via permease (no H+), encoded by g.2530.peg.2200 or g.2530.peg.217. MetaNetX MNXR3516.
- ATP [cytoplasm] + Water [cytoplasm] + D-ribose [cytoplasm] → ADP [cytoplasm] + proton [cytoplasm] + hydrogenphosphate [cytoplasm] + D-ribose [extracellular]. D-ribose transport out via ABC system, encoded by unknown genes and (g.2530.peg.276 or g.2530.peg.1509 or g.2530.peg.820 or g.2530.peg.788 or g.2530.peg.780) and (g.2530.peg.221 or g.2530.peg.180 or g.2530.peg.617 or g.2530.peg.806 or g.2530.peg.1848 or g.2530.peg.1283). MetaNetX MNXR69860.
- ATP [cytoplasm] + Water [cytoplasm] + D-ribose [extracellular] → ADP [cytoplasm] + proton [cytoplasm] + hydrogenphosphate [cytoplasm] + D-ribose [cytoplasm]. D-ribose transport via ABC system (EC 3.6.3.17), encoded by (g.2530.peg.617 or g.2530.peg.806 or g.2530.peg.180 or g.2530.peg.1848 or g.2530.peg.1283 or g.2530.peg.221) and unknown gene and (g.2530.peg.780 or g.2530.peg.788 or g.2530.peg.820 or g.2530.peg.1509 or g.2530.peg.276) and unknown gene. MetaNetX MNXR69860.

Genes: g.2530.peg.1422, g.2530.peg.2068, g.2530.peg.1097, g.2530.peg.506, g.2530.peg.910, g.2530.peg.1069, g.2530.peg.2208, g.2530.peg.899, g.2530.peg.1750, g.2530.peg.1472, g.2530.peg.1375, g.2530.peg.169, g.2530.peg.2082, g.2530.peg.153, g.2530.peg.2280, g.2530.peg.668, g.2530.peg.418, 585501.3.1636_16.peg, g.2530.peg.1390, g.2530.peg.1715, g.2530.peg.407, g.2530.peg.217, g.2530.peg.820, g.2530.peg.788, g.2530.peg.276, g.2530.peg.1509, g.2530.peg.780, g.2530.peg.617, g.2530.peg.806, g.2530.peg.180, g.2530.peg.1848, g.2530.peg.1283, g.2530.peg.221, g.2530.peg.1651, 585501.3.1820_26.peg, 585501.3.1821_27.peg, 585501.3.427_25.peg, g.2530.peg.855, g.2530.peg.604, g.2530.peg.976, g.2530.peg.817, g.2530.peg.1020, g.2530.peg.1289, g.2530.peg.2275, g.2530.peg.329, g.2530.peg.423, g.2530.peg.785, g.2530.peg.199, g.2530.peg.2222, 585501.3.257_22.peg, 585501.3.258_23.peg, 585501.3.259_26.peg, 585501.3.260_25.peg, 585501.3.261_24.peg, g.2530.peg.436, 585501.3.1726_27.peg, g.2530.peg.1482, g.2530.peg.1904, g.2530.peg.1773, g.2530.peg.1596, g.2530.peg.1700, 585501.3.1784_26.peg, 585501.3.615_24.peg, 585501.3.616_23.peg, g.2530.peg.2120, g.2530.peg.2148, g.2530.peg.1897, g.2530.peg.1012, g.2530.peg.2182, 585501.3.121_23.peg, 585501.3.1990_25.peg, 585501.3.1991_24.peg, 585501.3.1992_23.peg, 585501.3.84.peg, 585501.3.973_25.peg, 585501.3.974_24.peg, 585501.3.975_23.peg, g.2530.peg.2200, g.2530.peg.695, g.2530.peg.872, g.2530.peg.167, g.2530.peg.578, g.2530.peg.1843, g.2530.peg.1905, g.2530.peg.1261, g.2530.peg.1399, g.2530.peg.1037, 585501.3.1660_18.peg, 585501.3.690_17.peg, g.2530.peg.55, 585501.3.1518.peg, g.2530.peg.1795, g.2530.peg.1923, 585501.3.1452.peg, 585501.3.82_14.peg, 585501.3.83_15.peg, 585501.3.84_16.peg, g.2530.peg.157, 585501.3.1671.peg, 585501.3.1880.peg, g.2530.peg.2125, g.2530.peg.2112, g.2530.peg.2193

Subsystem: Transport, extracellular